Organism: Spizaetus tyrannus. Proteins placed by automatic annotation (unreviewed entries).

Member: NAD(P)H oxidase (H2O2-forming) (EC 1.6.3.1). Genes: Duox2 (SPITYR_R12289, A0A7L0C570)
  NADPH + O2 + H(+) = H2O2 + NADP(+) [RHEA:11260]
  NADH + O2 + H(+) = H2O2 + NAD(+) [RHEA:11264]

Pathway: thyroid hormone biosynthesis (hormone biosynthesis) in Spizaetus tyrannus.
